Organism: Mycobacterium europaeum. Proteins placed by automatic annotation (unreviewed entries).

Member: mycobacterial beta-ketoacyl-[acyl carrier protein] synthase III (EC 2.3.1.301). Genes: fabH (BN000_02142, A0A0U1D8S4)
  dodecanoyl-CoA + malonyl-[ACP] + H(+) = 3-oxotetradecanoyl-[ACP] + CO2 + CoA [RHEA:43640]
Other members. Genes: BN000_03147 (A0A0U1DF85), pks11 (BN000_03153, A0A0U1DFA3), BN000_03263 (A0A0U1DHM9), acpP (BN000_03897, A0A0U1DJ52)

Pathway: fatty acid biosynthesis (lipid metabolism) in Mycobacterium europaeum.
